Glycerolipid metabolism - Corynebacterium flavescens
KEGG pathway cfc00561
Organism: Corynebacterium flavescens (Prokaryotes > Bacteria > Actinomycetota > Corynebacterium)
Derived from the reference map by orthology, which does not show that the pathway is active here.
Class: Metabolism > Lipid metabolism

Acylglycerol degradation (module M00098, partly present):
(1) Triacylglycerol => 1,2-Diacyl-sn-glycerol. Triacylglycerol + H2O <=> 1,2-Diacyl-sn-glycerol + Fatty acid (R02250, EC 3.1.1.3). Catalysed by triacylglycerol lipase: CFLV_00710.
(2) 1,2-Diacyl-sn-glycerol => 1-Acylglycerol. 1,2-Diacyl-sn-glycerol + H2O <=> 1-Acylglycerol + Fatty acid (R02687, EC 3.1.1.3). Catalysed by triacylglycerol lipase: CFLV_00710.
(3) 1-Acylglycerol => Glycerol. Reaction R01351. No gene is listed for this step.

Further reactions:
* 1-Acyl-sn-glycerol 3-phosphate => Phosphatidate. Phosphatidate + CoA <=> 1-Acyl-sn-glycerol 3-phosphate + Acyl-CoA (R02241, EC 2.3.1.51). Catalysed by 1-acyl-sn-glycerol-3-phosphate acyltransferase: CFLV_08370.
* 1,2-Diacyl-sn-glycerol => Triacylglycerol. Triacylglycerol + CoA <=> 1,2-Diacyl-sn-glycerol + Acyl-CoA (R02251, EC 2.3.1.20). Catalysed by diacylglycerol O-acyltransferase / trehalose O-mycolyltransferase / mycolyltransferase Ag85: CFLV_11805.
* UDP-glucose => UDP-6-sulfoquinovose. UDP-glucose + Sulfite <=> UDP-6-sulfoquinovose + H2O (R05775, EC 3.13.1.1). Catalysed by UDP-sulfoquinovose synthase: CFLV_04355.
* sn-Glycerol 3-phosphate => Glycerol. sn-Glycerol 3-phosphate + H2O <=> Glycerol + Orthophosphate (R00841, EC 3.1.3.21). Catalysed by glycerol-1-phosphatase: CFLV_06035.
* Glycerol => sn-Glycerol 3-phosphate. ATP + Glycerol <=> ADP + sn-Glycerol 3-phosphate (R00847, EC 2.7.1.30). Catalysed by glycerol kinase: glpK (CFLV_11900).
* D-Glycerate => 2-Phospho-D-glycerate. D-Glycerate + ATP <=> 2-Phospho-D-glycerate + ADP (R08572, EC 2.7.1.165). Catalysed by glycerate 2-kinase: CFLV_07965.
* Glycerol <=> D-Glyceraldehyde. Glycerol + NADP+ <=> D-Glyceraldehyde + NADPH + H+ (R01041, EC 1.1.1.2). Catalysed by alcohol dehydrogenase (NADP+): CFLV_05335.

Compounds on the reference map, across all species:
UDP-glucose; Acyl-CoA; sn-Glycerol 3-phosphate; D-Glucose 1-phosphate; Glycerone phosphate; Glycerol; Fatty acid; Acyl-[acyl-carrier protein]; Glycerone; 3-Phospho-D-glycerate; D-Glycerate; Phosphatidate; Triacylglycerol; D-Glyceraldehyde; 2-Phospho-D-glycerate; 1,2-Diacyl-sn-glycerol; 1-Acyl-sn-glycerol 3-phosphate; 3-Hydroxypropanal; 1-Acylglycerol; Acyl phosphate; Propane-1,3-diol; 1,2-Diacyl-3-beta-D-galactosyl-sn-glycerol; 3-D-Glucosyl-1,2-diacylglycerol; 2-Acyl-3-O-(beta-D-galactosyl)-sn-glycerol; 1,2-Diacyl-3-[3-(alpha-D-N-acetylneuraminyl)-beta-D-galactosyl]-sn-glycerol; 3-beta-D-Galactosyl-sn-glycerol; Digalactosyl-diacylglycerol; Acyl1-monogalactosyl-diacylglycerol; Diglucosyldiacylglycerol; Glycerophosphoglycoglycerolipid; Lipoteichoic acid; 1,2-Diacyl-3-alpha-D-glucosyl-sn-glycerol; alpha-Kojibiosyldiacylglycerol; UDP-6-sulfoquinovose; Sulfoquinovosyldiacylglycerol; Glycerophosphoglycoglycerolipid; Lipoteichoic acid; 1,2-Diacyl-3-O-[beta-D-galactosyl-(1->6)-beta-D-galactosyl]-sn-glycerol

Related pathways:
* Glycolysis / Gluconeogenesis; Fatty acid degradation; Glycerophospholipid metabolism
